AGORA2 Prevotella veroralis F0319: Zeatin biosynthesis
Organism: Prevotella veroralis F0319
3 reactions and 3 genes.
Reactions are grouped by the subsystem they have in other AGORA2 strains.

1. 2-Isopentenyl-diphosphate:ATP delta2-isopentenyltransferase
   ATP + Dimethylallyl diphosphate + H+ <=> Isopentenyladenosine-5-triphosphate + Diphosphate  (cytoplasm)
   Genes: HMPREF0973_RS11870 or WP_004384630.1

2. 2-Isopentenyl-diphosphate:ADP delta2-isopentenyltransferase
   ADP + Dimethylallyl diphosphate + H+ <=> Isopnetenyladenosine-5-diphosphate + Diphosphate  (cytoplasm)
   Genes: HMPREF0973_RS11870 or WP_004384630.1

3. Thiazole tautomerase (TenI)
   2-[(2R,5Z)-2-Carboxy-4-methylthiazol-5(2H)-ylidene]ethyl phosphate <=> 4-Methyl-5-[2-(phosphonooxy)ethyl]-1,3-thiazole-2-carboxylate  (cytoplasm)
   Genes: 649761.3.130_3.peg

Genes: HMPREF0973_RS11870, WP_004384630.1, 649761.3.130_3.peg